Gut microbiome atlas model msp_1332: Porphyrin and chlorophyll metabolism
Organism: unclassified Christensenellaceae-Catabacteriaceae (metagenomic species pangenome msp_1332)
11 reactions.
The model file names no subsystems; reactions are grouped by the subsystem or pathway that their identifiers have in BiGG, VMH, KEGG or MetaCyc, so a group may be only a fragment of its pathway.

- 2 5-Aminolevulinate → 2 H2O + H+ + Porphobilinogen in the cytosol. 5-Aminolevulinate hydro-lyase(adding 5-aminolevulinate and (EC 4.2.1.24), no gene assigned.
- H2O + 4 Porphobilinogen → 4 NH3 + Hydroxymethylbilane in the cytosol. Porphobilinogen ammonia-lyase (polymerizing) (EC 2.5.1.61, 4.3.1.8), no gene assigned.
- Hydroxymethylbilane ⇌ H2O + UroporphyrinogenIII in the cytosol. Hydroxymethylbilane hydro-lyase(cyclizing) (EC 4.2.1.75), no gene assigned.
- 4 H+ + UroporphyrinogenIII ⇌ 4 CO2 + CoproporphyrinogenIII in the cytosol. Uroporphyrinogen-III carboxy-lyase (EC 4.1.1.37), no gene assigned.
- Protoporphyrin + Fe2+ → Heme + 2 H+ in the cytosol. Protoporphyrin ferro-lyase (EC 4.99.1.1), no gene assigned.
- 5-Aminolevulinate ⇌ L-Glutamate1-semialdehyde in the cytosol. (S)-4-Amino-5-oxopentanoate 4,5-aminomutase (EC 5.4.3.8), no gene assigned.
- NADPH + H+ + L-Glutamyl-tRNA-Glu ⇌ NADP + L-Glutamate1-semialdehyde + tRNA-Glu in the cytosol. L-glutamate-semialdehyde: NADP+ (EC 1.2.1.70), no gene assigned.
- ATP + L-Glutamate + H+ + tRNA-Glu → PPi + AMP + L-Glutamyl-tRNA-Glu in the cytosol. L-Glutamate:tRNA(Glu) ligase (AMP-forming) (EC 6.1.1.17, 6.1.1.24), no gene assigned.
- 4 H+ + UroporphyrinogenI ⇌ 4 CO2 + CoproporphyrinogenI in the cytosol. Uroporphyrinogen I carboxy-lyase (EC 4.1.1.37), no gene assigned.
- NADP + Chlorophyllide → NADPH + H+ + Divinyl chlorophyllide a in the cytosol. chlorophyllide-a:NADP+ oxidoreductase (EC 1.3.1.75), no gene assigned.
- NADP + Protochlorophyllide → NADPH + H+ + Divinylprotochlorophyllide in the cytosol. chlorophyllide-a:NADP+ oxidoreductase (EC 1.3.1.75), no gene assigned.